Nucleotide Metabolism in Halobacillus salinus Marseille P2480
Subsystem of EMBL GEMs Halobacillus salinus Marseille P2480, a genome-scale metabolic model of Halobacillus salinus Marseille P2480. It holds 3 reactions and 3 genes.
The model file names no subsystems; reactions are grouped by the subsystem or pathway that their identifiers have in BiGG, VMH, KEGG or MetaCyc, so a group may be only a fragment of its pathway.

- AMP + Inorganic triphosphate <=> ADP + Diphosphate in the cytosol. Adenylate kinase (Inorganic triphosphate) (EC 2.7.4.3), encoded by WP_079477332.1.
- CMP + H+ + H2O => Ammonium + UMP in the cytosol. CMP deaminase (EC 3.5.4.12), encoded by WP_079479602.1.
- ATP + Ammonium + UTP => ADP + CTP + 2 H+ + Phosphate in the cytosol. CTP synthase  NH3 (EC 6.3.4.2), encoded by WP_079477928.1.